Protoporphyrin-IX biosynthesis in Niabella ginsenosidivorans

Class: Porphyrin-containing compound metabolism. Proteins placed by automatic annotation (unreviewed entries).

Sub-pathway: 5-aminolevulinate from L-glutamyl-tRNA(Glu)
Step 1 of 2: glutamyl-tRNA reductase (EC 1.2.1.70). Genes: hemA (A8C56_23170, A0A1A9I9Z1)
  (S)-4-amino-5-oxopentanoate + tRNA(Glu) + NADP(+) = L-glutamyl-tRNA(Glu) + NADPH + H(+) [RHEA:12344]
Step 2 of 2: glutamate-1-semialdehyde 2,1-aminomutase (EC 5.4.3.8). Genes: hemL (A8C56_22225, A0A1A9I6L7)
  (S)-4-amino-5-oxopentanoate = 5-aminolevulinate [RHEA:14265]

Sub-pathway: coproporphyrinogen-III from 5-aminolevulinate
Step 1 of 4: porphobilinogen synthase (EC 4.2.1.24). Genes: A8C56_23205 (A0A1A9I738)
  2 5-aminolevulinate = porphobilinogen + 2 H2O + H(+) [RHEA:24064]
Step 4 of 4: uroporphyrinogen decarboxylase (EC 4.1.1.37). Genes: hemE (A8C56_23185, A0A1A9IAA8)
  uroporphyrinogen III + 4 H(+) = coproporphyrinogen III + 4 CO2 [RHEA:19865]

Sub-pathway: protoporphyrin-IX from protoporphyrinogen-IX
Step 1 of 1. Genes: A8C56_23135 (A0A1A9IAA1)
  protoporphyrinogen IX + 3 A = protoporphyrin IX + 3 AH2 [RHEA:62000]
